Fatty acid biosynthesis in Macellibacteroides fermentans

Class: Lipid metabolism. Proteins placed by automatic annotation (unreviewed entries).

Member: beta-ketoacyl-[acyl-carrier-protein] synthase III (EC 2.3.1.180). Genes: fabH (SAMN05660349_01044, A0A1T5B3L0), fabH (F5613_002194, A0A8E2D877)
  malonyl-[ACP] + acetyl-CoA + H(+) = 3-oxobutanoyl-[ACP] + CO2 + CoA [RHEA:12080]
Member: 3-oxoacyl-[acyl-carrier-protein] reductase (EC 1.1.1.100). Genes: SAMN05660349_01962 (A0A1T5CMH2), F5613_000678 (A0A8E2A0L0)
  a (3R)-hydroxyacyl-[ACP] + NADP(+) = a 3-oxoacyl-[ACP] + NADPH + H(+) [RHEA:17397]
Member: beta-ketoacyl-[acyl-carrier-protein] synthase I (EC 2.3.1.41); beta-ketoacyl-[acyl-carrier-protein] synthase II (EC 2.3.1.179). Genes: SAMN05660349_00493 (A0A1T5A7M5), F5613_002589 (A0A8E1ZXT4)
  a fatty acyl-[ACP] + malonyl-[ACP] + H(+) = a 3-oxoacyl-[ACP] + holo-[ACP] + CO2 [RHEA:22836]
  (9Z)-hexadecenoyl-[ACP] + malonyl-[ACP] + H(+) = 3-oxo-(11Z)-octadecenoyl-[ACP] + holo-[ACP] + CO2 [RHEA:55040]
Other members. Genes: acpP (SAMN05660349_00494, A0A1T5A7N5), acpP (F5613_002588, A0A8E2A300)
